MapMan bin: Multi-process regulation > Rop-GTPase regulatory system > guanine nucleotide dissociation inhibitor (RopGDI)
Species: Ananas comosus
Database: MapMan bin assignment (PLAZA 5.0)
Identifier: 27.4.4
Parent bin: Multi-process regulation > Rop-GTPase regulatory system

Genes assigned to this bin (5):
- Aco006952
- LOC109710643 (rho GDP-dissociation inhibitor 1-like)
- LOC109711749 (rho GDP-dissociation inhibitor 1-like)
- LOC109712338 (rho GDP-dissociation inhibitor 1-like)
- LOC109725620 (rho GDP-dissociation inhibitor 1-like)
